Organism: Spirodela polyrhiza
Source: MapMan bin assignment (PLAZA 5.0)

Phosphodiesterase (1):
Spipo0G0100600

Component peptidase (2):
Spipo21G0024100 Spipo28G0018400

MapMan bin: DNA damage response > DNA-protein crosslink (DPC) repair
Identifier: 14.10
Parent bin: DNA damage response
Child terms with annotated genes: DNA damage response > DNA-protein crosslink (DPC) repair > tyrosyl-DNA phosphodiesterase (TDP1) (1); DNA damage response > DNA-protein crosslink (DPC) repair > protein component peptidase (WSS1a) (2)
